Organism: Lolium perenne
Source: MapMan bin assignment (PLAZA 5.0)

NatA N-terminal acetylase complex (2):
V3.Lp_chr6_0G20514, V3.Lp_chr2_0G22300

NatB N-terminal acetylase complex (2):
V3.Lp_chr4_0G7516, V3.Lp_chr1_0G11824

NatC N-terminal acetylase complex (2):
V3.Lp_chr6_0G18964, V3.Lp_chr1_0G5438

N-terminal acetylase (1):
V3.Lp_chr6_0G14212

N-terminal acetylase (1):
V3.Lp_chr3_0G13010

N-terminal acetylase (1):
V3.Lp_chr6_0G20066

N-terminal acetylase (2):
V3.Lp_chr2_0G4236, V3.Lp_chr6_0G13900

MapMan bin: Protein modification > acetylation
Identifier: 18.2
Parent bin: Protein modification
Child terms with annotated genes: Protein modification > acetylation > NatA N-terminal acetylase complex (2); Protein modification > acetylation > NatB N-terminal acetylase complex (2); Protein modification > acetylation > NatC N-terminal acetylase complex (2); Protein modification > acetylation > N-terminal acetylase (NatD) (1); Protein modification > acetylation > N-terminal acetylase (NatE) (1); Protein modification > acetylation > N-terminal acetylase (NAA70) (1); Protein modification > acetylation > N-terminal acetylase (NAA60) (2)
